Organism: Mesorhizobium australicum WSM2073. Proteins placed by automatic annotation (unreviewed entries).

Sub-pathway: iminoaspartate from L-aspartate (oxidase route)
Step 1 of 1: L-aspartate oxidase (EC 1.4.3.16). Genes: Mesau_05629 (L0KTB4)
  L-aspartate + O2 = iminosuccinate + H2O2 [RHEA:25876]

Sub-pathway: nicotinate D-ribonucleotide from nicotinate
Step 1 of 1: nicotinate phosphoribosyltransferase (EC 6.3.4.21). Genes: pncB (Mesau_00506, L0KG02)
  5-phospho-alpha-D-ribose 1-diphosphate + nicotinate + ATP + H2O = nicotinate beta-D-ribonucleotide + ADP + phosphate + diphosphate [RHEA:36163]

Sub-pathway: quinolinate from L-kynurenine
Step 2 of 3: kynureninase (EC 3.7.1.3). Genes: kynU (Mesau_04041, L0KNZ5)
  3-hydroxy-L-kynurenine + H2O = 3-hydroxyanthranilate + L-alanine + H(+) [RHEA:25143]
  L-kynurenine + H2O = anthranilate + L-alanine + H(+) [RHEA:16813]

Sub-pathway: quinolinate from iminoaspartate
Step 1 of 1: quinolinate synthase (EC 2.5.1.72). Genes: nadA (Mesau_05628, L0KVD3)
  iminosuccinate + dihydroxyacetone phosphate = quinolinate + phosphate + 2 H2O + H(+) [RHEA:25888]

Sub-pathway: nicotinate D-ribonucleotide from quinolinate
Step 1 of 1: nicotinate-nucleotide diphosphorylase (carboxylating) (EC 2.4.2.19). Genes: Mesau_05630 (L0KS37)
  nicotinate beta-D-ribonucleotide + CO2 + diphosphate = quinolinate + 5-phospho-alpha-D-ribose 1-diphosphate + 2 H(+) [RHEA:12733]

Sub-pathway: deamido-NAD(+) from nicotinate D-ribonucleotide
Step 1 of 1: nicotinate-nucleotide adenylyltransferase (EC 2.7.7.18). Genes: nadD (Mesau_01252, L0KH42)
  nicotinate beta-D-ribonucleotide + ATP + H(+) = deamido-NAD(+) + diphosphate [RHEA:22860]

Sub-pathway: NAD(+) from deamido-NAD(+) (L-Gln route)
Step 1 of 1: NAD(+) synthase (glutamine-hydrolyzing) (EC 6.3.5.1). Genes: nadE (Mesau_03888, L0KQE8)
  deamido-NAD(+) + L-glutamine + ATP + H2O = L-glutamate + AMP + diphosphate + NAD(+) + H(+) [RHEA:24384]

Sub-pathway: NAD(+) from deamido-NAD(+) (ammonia route)
Step 1 of 1: NAD(+) synthase (EC 6.3.1.5). Genes: nadE (Mesau_02541, L0KLI9)
  deamido-NAD(+) + NH4(+) + ATP = AMP + diphosphate + NAD(+) + H(+) [RHEA:21188]

Pathway: NAD(+) biosynthesis (cofactor biosynthesis) in Mesorhizobium australicum WSM2073.
